A KEGG organism pathway
Organism: Colletes gigas (Eukaryotes > Animals > Insects > Hymenoptera)
Derived from the reference map by orthology, which does not show that the pathway is active here.

## Reactions
  3-Methyl-2-oxobutanoic acid => L-Valine. L-Valine + 2-Oxoglutarate <=> 3-Methyl-2-oxobutanoic acid + L-Glutamate (R01214, EC 2.6.1.42). Catalysed by branched-chain amino acid aminotransferase: Bcat (122401437).
  (S)-3-Methyl-2-oxopentanoic acid => L-Isoleucine. L-Isoleucine + 2-Oxoglutarate <=> (S)-3-Methyl-2-oxopentanoic acid + L-Glutamate (R02199, EC 2.6.1.42). Catalysed by branched-chain amino acid aminotransferase: Bcat.
  L-Threonine => 2-Oxobutanoate. L-Threonine <=> 2-Oxobutanoate + Ammonia (R00996, EC 4.3.1.19). Catalysed by threonine dehydratase: Srr (122399081).
  L-Leucine <=> 4-Methyl-2-oxopentanoate. L-Leucine + 2-Oxoglutarate <=> 4-Methyl-2-oxopentanoate + L-Glutamate (R01090, EC 2.6.1.42). Catalysed by branched-chain amino acid aminotransferase: Bcat.

This pathway is Valine, leucine and isoleucine biosynthesis - Colletes gigas.
KEGG pathway cgig00290
Class: Metabolism > Amino acid metabolism
